Organism: Coffea canephora
Source: MapMan bin assignment (PLAZA 5.0)

Genes assigned to this bin (1):
- Cc06_g12530

MapMan bin: Protein homeostasis > protein quality control > Hsp60 chaperone system > Hsp60-co-chaperone (Hsp20)
Identifier: 19.1.7.2
Parent bin: Protein homeostasis > protein quality control > Hsp60 chaperone system
